Organism: Lotus japonicus
Source: MapMan bin assignment (MapMan store resource 543)

Component BLOS1 (1):
lotjagi1g1v0108900

Component BLOS2 (1):
lotjagi3g1v0118000

MapMan bin: Vesicle trafficking > retrograde trafficking > Retromer-mediated protein recycling > BLOC-1 regulatory complex
Identifier: 22.2.4.3
Parent bin: Vesicle trafficking > retrograde trafficking > Retromer-mediated protein recycling
Child terms with annotated genes: Vesicle trafficking > retrograde trafficking > Retromer-mediated protein recycling > BLOC-1 regulatory complex > component BLOS1 (1); Vesicle trafficking > retrograde trafficking > Retromer-mediated protein recycling > BLOC-1 regulatory complex > component BLOS2 (1)
